Organism: Pedobacter duraquae. Proteins placed by automatic annotation (unreviewed entries).

Sub-pathway: 2-dehydro-3-deoxy-D-gluconate from pectin
Step 1 of 5: pectinesterase (EC 3.1.1.11). Genes: CLV32_4678 (A0A4R6IBS4), CLV32_1775 (A0A4R6IL03), CLV32_1774 (A0A4R6IL05)
  [(1->4)-alpha-D-galacturonosyl methyl ester](n) + n H2O = [(1->4)-alpha-D-galacturonosyl](n) + n methanol + n H(+) [RHEA:22380]
Step 4 of 5: 5-dehydro-4-deoxy-D-glucuronate isomerase (EC 5.3.1.17). Genes: kduI (CLV32_1763, A0A4V3C3N9)
  5-dehydro-4-deoxy-D-glucuronate = 3-deoxy-D-glycero-2,5-hexodiulosonate [RHEA:23896]

Pathway: pectin degradation (glycan metabolism) in Pedobacter duraquae.
